MapMan bin: RNA biosynthesis > organelle machinery > RNA polymerase activities > plastid-encoded RNA polymerase (PEP) complex > essential co-factor components > component PAP5/TAC12
Species: Chenopodium quinoa
Database: MapMan bin assignment (MapMan store resource 546)
Identifier: 15.6.1.2.2.5
Parent bin: RNA biosynthesis > organelle machinery > RNA polymerase activities > plastid-encoded RNA polymerase (PEP) complex > essential co-factor components

Genes assigned to this bin (2):
- aur62025366-ra
- aur62028384-ra
